Organism: Spirodela polyrhiza
Source: MapMan bin assignment (MapMan store resource 545)

Genes assigned to this bin (1):
- spipo8g0049800

MapMan bin: RNA processing > organelle machinery > RNA modification > C-to-U RNA editing > RNA editing co-factor (WTG1)
Identifier: 16.6.2.2.5
Parent bin: RNA processing > organelle machinery > RNA modification > C-to-U RNA editing
